# Predicted complex LILRA3-LILRB1-LILRB2
Organism: Homo sapiens
Complex Portal accession: CPX-17971

Components:
- LILRB2 (Leukocyte immunoglobulin-like receptor subfamily B member 2, UniProt Q8N423)
- LILRA3 (Leukocyte immunoglobulin-like receptor subfamily A member 3, UniProt Q8N6C8)
- LILRB1 (Leukocyte immunoglobulin-like receptor subfamily B member 1, UniProt Q8NHL6)

hu.MAP: huMAP3_01543.1
Evidence: machine learning method evidence used in automatic assertion (ECO:0008004)